Pathway: Notch signaling pathway - Littorina saxatilis
KEGG pathway lsax04330
Organism: Littorina saxatilis (Eukaryotes > Animals > other Protostomes > Mollusks)
Genes are placed on KEGG's reference pathway by orthology. The organism may not use every step.
Only part of this genome's gene assignments is listed here.
Class: Environmental Information Processing > Signal transduction

## Interactions and regulation (reference wiring, genes placed by orthology)
- Key: -> activation, -| inhibition, => induced expression, =| repressed expression, --- binding, -+- dissociation, ..> indirect effect, -/- lost interaction, ... state change.
- 138968404 [EP300]/138959285 [PCAF] -> 138957814 [RBPSUH]/138971612 [RBPSUH]
- 138957814 [RBPSUH]/138971612 [RBPSUH] => 138956959 [HES1]/138978558 [HES1]/138979220 [HES1]; 138979529 [HEY]
- the complex of 138966438 [HDAC1_2] + 138981543 [CTBP] -| 138957814 [RBPSUH]/138971612 [RBPSUH]
- 138956959 [HES1]/138978558 [HES1]/138979220 [HES1] -| 138957814 [RBPSUH]/138971612 [RBPSUH]
- the complex of 138966438 [HDAC1_2] + 138945547 [GRO] -| 138957814 [RBPSUH]/138971612 [RBPSUH]
- the complex of 138966438 [HDAC1_2] + 138982044 [CIR] -| 138957814 [RBPSUH]/138971612 [RBPSUH]

## Genes
- 138978388: segment polarity protein dishevelled [K02353]
- 138981543: C-terminal binding protein [K04496; EC 1.1.1.428]
- 138945547: groucho [K04497]
- 138968404: CREB-binding protein-like isoform X1 [K04498; EC 2.3.1.48]
- 138952810: presenilin-1-like isoform X1 [K04505; EC 3.4.23.-]
- 138952812: presenilin-1-like [K04505; EC 3.4.23.-]
- 138959265: fringe [K05948; EC 2.4.1.222]
- 138953987: delta-like protein 1 [K06051]
- 138952524: jagged-1 [K06052]
- 138957814: recombining binding protein suppressor of hairless-like [K06053]
- 138971612: recombining binding protein suppressor of hairless-like [K06053]
- 138956959: hairy/enhancer-of-split related with YRPW motif protein 2-like [K06054]
- 138978558: transcription factor HES-4-A-like [K06054]
- 138979220: transcription factor HES-1-like [K06054]
- 138952260: numb [K06057]
- 138980019: deltex [K06058; EC 2.3.2.27]
- 138952199: ADAM 17-like protease [K06059; EC 3.4.24.86]
- 138957197: ADAM 17-like protease [K06059; EC 3.4.24.86]
- 138957206: ADAM 17-like protease [K06059; EC 3.4.24.86]
- 138959005: ADAM 17-like protease [K06059; EC 3.4.24.86]
- 138959285: histone acetyltransferase [K06062; EC 2.3.1.48]
- 138982044: CBF1 interacting corepressor [K06066]
- 138966438: histone deacetylase 1/2 [K06067; EC 3.5.1.98]
- 138972698: presenilin enhancer 2 [K06170]
- 138973650: nicastrin [K06171]
- 138970416: gamma-secretase subunit APH-1 [K06172]
- 138979529: hairy/enhancer-of-split related with YRPW motif protein 1-like [K09091]
